A KEGG organism pathway
Organism: Streptococcus alactolyticus (Prokaryotes > Bacteria > Bacilli > Streptococcus)
Projected from a reference pathway through KEGG orthologs, so not all of it need apply to this organism.

Genes:
  recJ (O6R09_03370): single-stranded-DNA-specific exonuclease RecJ [K07462; EC 3.1.-.-]
  O6R09_07840: single-stranded DNA-binding protein [K03111]
  recF (O6R09_09140): DNA replication/repair protein RecF [K03629]
  recO (O6R09_00275): DNA repair protein RecO [K03584]
  recR (O6R09_02770): recombination mediator RecR [K06187]
  recA (O6R09_08840): recombinase RecA [K03553]
  polA (O6R09_08675): DNA polymerase I [K02335; EC 2.7.7.7]
  ruvA (O6R09_08850): Holliday junction branch migration protein RuvA [K03550]
  ruvB (O6R09_00360): Holliday junction branch migration DNA helicase RuvB [K03551; EC 5.6.2.4]
  recG (O6R09_07745): ATP-dependent DNA helicase RecG [K03655; EC 5.6.2.4]
  O6R09_07975: ATP-dependent RecD-like DNA helicase [K03581; EC 3.1.11.5]
  O6R09_05120: DNA polymerase III subunit alpha [K02337; EC 2.7.7.7]
  O6R09_00965: PolC-type DNA polymerase III [K03763; EC 2.7.7.7]
  dnaN (O6R09_00010): DNA polymerase III subunit beta [K02338; EC 2.7.7.7]
  dnaX (O6R09_03070): DNA polymerase III subunit gamma/tau [K02343; EC 2.7.7.7]
  holA (O6R09_02855): DNA polymerase III subunit delta [K02340; EC 2.7.7.7]
  O6R09_07070: DNA polymerase III subunit delta' [K02341; EC 2.7.7.7]
  O6R09_08070: 3'-5' exonuclease [K02342; EC 2.7.7.7]
  O6R09_02085: primosomal protein N' [K04066; EC 5.6.2.4]

The pathway described above: Homologous recombination - Streptococcus alactolyticus
KEGG pathway sacy03440
Class: Genetic Information Processing > Replication and repair

Homologous recombination (HR) is essential for the accurate repair of DNA double-strand breaks (DSBs), potentially lethal lesions. HR takes place in the late S-G2 phase of the cell cycle and involves the generation of a single-stranded region of DNA, followed by strand invasion, formation of a Holliday junction, DNA synthesis using the intact strand as a template, branch migration and resolution. It is investigated that RecA/Rad51 family proteins play a central role. The breast cancer susceptibility protein Brca2 and the RecQ helicase BLM (Bloom syndrome mutated) are tumor suppressors that maintain genome integrity, at least in part, through HR.
